Drug metabolism - other enzymes in Bacteroides sartorii (metagenomic species pangenome msp_0971)
Subsystem of Gut microbiome atlas model msp_0971, a genome-scale metabolic model of Bacteroides sartorii (metagenomic species pangenome msp_0971). It holds 12 reactions.
The model file names no subsystems; reactions are grouped by the subsystem or pathway that their identifiers have in BiGG, VMH, KEGG or MetaCyc, so a group may be only a fragment of its pathway.

1. 5'-deoxy-5-fluorocytidine aminohydrolase, EC 3.5.4.5
   NH3 + Doxifluridine => H2O + H+ + 5'-Deoxy-5-fluorocytidine  (cytosol)

2. alpha-fluoro-beta-ureidopropionic acid amidohydrolase, EC 3.5.1.6
   H2O + 2 H+ + 2-Fluoro-3-ureidopropionic acid => CO2 + NH3 + alpha-Fluoro-beta-alanine  (cytosol)

3. 5-fluorouridine:phosphate alpha-D-ribosyltransferase, EC 2.4.2.3
   Ribose 1-phosphate + 5-FU <=> Phosphate + H+ + 5-Fluorouridine  (cytosol)

4. ATP:5-fluorouridine 5'-phosphotransferase, EC 2.7.1.48
   ATP + 5-Fluorouridine <=> ADP + 5-Fluorouridine monophosphate  (cytosol)

5. 5-fluorouridine monophosphate:diphosphate, EC 2.4.2.10
   PRPP + 5-FU => PPi + 5-Fluorouridine monophosphate  (cytosol)

6. ATP:5-fluorodeoxyuridine 5'-phosphotransferase, EC 2.7.1.21
   ATP + Floxuridine => ADP + 5-Fluorodeoxyuridine monophosphate  (cytosol)

7. 6-thioinosine 5'-monophosphate:diphosphate, EC 2.4.2.8
   PRPP + Mercaptopurine <=> PPi + 6-Thioinosine 5'-monophosphate  (cytosol)

8. 6-thioinosine 5'-monophosphate:NAD+ oxidoreductase, EC 1.1.1.205
   H2O + NAD + 6-Thioinosine 5'-monophosphate <=> NADH + H+ + 6-Thioxanthine 5'-monophosphate  (cytosol)

9. 6-methylthiopurine 5'-monophosphate ribonucleotide:diphosphate, EC 2.4.2.8
   PRPP + 6-Methylmercaptopurine => PPi + 6-Methylthioinosine-5'-monophosphate  (cytosol)

10. 6-thioguanosine monophosphate:diphosphate, EC 2.4.2.8
   PRPP + Thioguanine <=> PPi + 6-Thioguanosine monophosphate  (cytosol)

11. 6-thioxanthine 5'-monophosphate:L-glutamine amido-ligase, EC 6.3.5.2
   PPi + AMP + L-Glutamate + H+ + 6-Thioguanosine monophosphate => H2O + ATP + L-Glutamine + 6-Thioxanthine 5'-monophosphate  (cytosol)

12. SN38 glucuronide glucuronosohydrolase, EC 3.2.1.31
   H2O + SN-38G => Glucuronate + SN-38  (cytosol)